Propanoate degradation in Streptomyces zhaozhouensis

Class: Organic acid metabolism. Proteins placed by automatic annotation (unreviewed entries).

Member: aconitate hydratase (EC 4.2.1.3). Genes: SAMN06297387_11315 (A0A286DYV8)
  citrate = D-threo-isocitrate [RHEA:10336]
Member: 3-isopropylmalate dehydratase (EC 4.2.1.33). Genes: leuC (SAMN06297387_11810, A0A286E0Y1)
  (2R,3S)-3-isopropylmalate = (2S)-2-isopropylmalate [RHEA:32287]
